# Cellular respiration > oxidative phosphorylation > cytochrome c

Organism: Punica granatum
Source: MapMan bin assignment (PLAZA 5.0)

Cellular respiration > oxidative phosphorylation > cytochrome c > cytochrome c protein (2):
- PGR042G0587
- PGR042G2543

Cellular respiration > oxidative phosphorylation > cytochrome c > CCM cytochrome c maturation system (system I) (5):
PGR102G2323, PGR102G0188, PGR028G0013, PGR102G2101, PGR142G0687

Identifier: 2.4.4
Parent bin: Cellular respiration > oxidative phosphorylation
Child terms with annotated genes: Cellular respiration > oxidative phosphorylation > cytochrome c > cytochrome c protein (2); Cellular respiration > oxidative phosphorylation > cytochrome c > CCM cytochrome c maturation system (system I) (5)
